Organism: Sphingomonas lenta. Proteins placed by automatic annotation (unreviewed entries).

Sub-pathway: heme A from heme O
Step 1 of 1: heme a synthase (EC 1.17.99.9). Genes: ctaA (CKY28_15790, A0A2A2SBW3)
  Fe(II)-heme o + 2 A + H2O = Fe(II)-heme a + 2 AH2 [RHEA:63388]

Pathway: heme A biosynthesis (porphyrin-containing compound metabolism) in Sphingomonas lenta.
